A KEGG organism pathway
Organism: Avibacterium paragallinarum (Prokaryotes > Bacteria > other Gammaproteobacteria > Avibacterium)
Projected from a reference pathway through KEGG orthologs, so not all of it need apply to this organism.

Reactions
  L-Leucine <=> 4-Methyl-2-oxopentanoate. L-Leucine + 2-Oxoglutarate <=> 4-Methyl-2-oxopentanoate + L-Glutamate (R01090, EC 2.6.1.42). Catalysed by branched-chain amino acid aminotransferase: EIA51_05125.
  Enzyme N6-(dihydrolipoyl)lysine => Enzyme N6-(lipoyl)lysine. Enzyme N6-(dihydrolipoyl)lysine + NAD+ <=> Enzyme N6-(lipoyl)lysine + NADH + H+ (R07618, EC 1.8.1.4). Catalysed by dihydrolipoyl dehydrogenase: lpdA (EIA51_06050).
  L-Valine <=> 3-Methyl-2-oxobutanoic acid. L-Valine + 2-Oxoglutarate <=> 3-Methyl-2-oxobutanoic acid + L-Glutamate (R01214, EC 2.6.1.42). Catalysed by branched-chain amino acid aminotransferase: EIA51_05125.
  2-Methyl-3-oxopropanoate => Propanoyl-CoA. 2-Methyl-3-oxopropanoate + CoA + NAD+ <=> Propanoyl-CoA + CO2 + NADH + H+ (R00922, EC 1.2.1.27). Catalysed by malonate-semialdehyde dehydrogenase (acetylating) / methylmalonate-semialdehyde dehydrogenase: mmsA (EIA51_01195).
  L-Isoleucine <=> (S)-3-Methyl-2-oxopentanoic acid. L-Isoleucine + 2-Oxoglutarate <=> (S)-3-Methyl-2-oxopentanoic acid + L-Glutamate (R02199, EC 2.6.1.42). Catalysed by branched-chain amino acid aminotransferase: EIA51_05125.

Name of this pathway: Valine, leucine and isoleucine degradation - Avibacterium paragallinarum
KEGG pathway apag00280
Class: Metabolism > Amino acid metabolism
